EMBL GEMs Dehalobacter restrictus DSM 9455 PER K23 DSM 9455: Oxidative Phosphorylation
Organism: Dehalobacter restrictus DSM 9455 PER K23 DSM 9455
12 reactions and 8 genes.
The model file names no subsystems; reactions are grouped by the subsystem or pathway that their identifiers have in BiGG, VMH, KEGG or MetaCyc, so a group may be only a fragment of its pathway.

reaction | equation | compartment | EC | gene rule | PMID
Calcium transport via ABC system | ATP [cytosol] + H2O [cytosol] + Calcium [extracellular space] => ADP [cytosol] + Calcium [cytosol] + H+ [cytosol] + Phosphate [cytosol] | several | 3.6.3.8 | WP_019226783.1 | -
Formate dehydrogenase (quinone-8) (periplasm) | 2 H+ [cytosol] + Ubiquinone-8 [cytosol] + Formate [periplasm] => Ubiquinol-8 [cytosol] + CO2 [periplasm] + H+ [periplasm] | several | - | WP_019225933.1 and WP_019225934.1 | -
Hydrogenase (ubiquinone-8: 2 protons) | 2 H+ [cytosol] + H2 [cytosol] + Ubiquinone-8 [cytosol] => Ubiquinol-8 [cytosol] + 2 H+ [extracellular space] | several | - | WP_015043739.1 and WP_025206079.1 and WP_025206080.1 | -
Hydrogenase (ubiquinone-8: 2 protons) (periplasm) | 2 H+ [cytosol] + H2 [cytosol] + Ubiquinone-8 [cytosol] => Ubiquinol-8 [cytosol] + 2 H+ [periplasm] | several | - | WP_015043739.1 and WP_025206079.1 and WP_025206080.1 | -
NADH dehydrogenase (ubiquinone-8 ) | H+ + NADH + Ubiquinone-8 => NAD+ + Ubiquinol-8 | cytosol | - | WP_019225125.1 | -
Thioredoxin reductase (NADPH) | H+ + NADPH + Oxidized thioredoxin => NADP+ + Reduced thioredoxin | cytosol | 1.8.1.9 | WP_019225347.1 | -
Dimethyl sulfoxide reductase (Demethylmenaquinol 8) | 2-Demethylmenaquinol 8 [cytosol] + Dimethyl sulfoxide [extracellular space] => 2-Demethylmenaquinone 8 [cytosol] + Dimethyl sulfide [extracellular space] + H2O [extracellular space] | several | - | - | -
Hydrogenase (Demethylmenaquinone-8: 2 protons) | 2-Demethylmenaquinone 8 [cytosol] + 2 H+ [cytosol] + H2 [cytosol] => 2-Demethylmenaquinol 8 [cytosol] + 2 H+ [extracellular space] | several | 1.18.99.1 | WP_015043739.1 and WP_025206079.1 and WP_025206080.1 | -
Hydrogenase (Demethylmenaquinone-8: 2 protons) (periplasm) | 2-Demethylmenaquinone 8 [cytosol] + 2 H+ [cytosol] + H2 [cytosol] => 2-Demethylmenaquinol 8 [cytosol] + 2 H+ [periplasm] | several | 1.18.99.1 | WP_015043739.1 and WP_025206079.1 and WP_025206080.1 | -
Formate Dehydrogenase (menaquinone-8) (periplasm) | 2 H+ [cytosol] + Menaquinone 8 [cytosol] + Formate [periplasm] => Menaquinol 8 [cytosol] + CO2 [periplasm] + H+ [periplasm] | several | - | WP_019225933.1 and WP_019225934.1 | -
Nitrate reductase (Menaquinol-8) | 2 H+ [cytosol] + Menaquinol 8 [cytosol] + Nitrate [cytosol] => H2O [cytosol] + Menaquinone 8 [cytosol] + Nitrite [cytosol] + 2 H+ [extracellular space] | several | - | - | -
Hydrogenase (menaquinone8: 2 protons) (periplasm) | 2 H+ [cytosol] + H2 [cytosol] + Menaquinone 8 [cytosol] => Menaquinol 8 [cytosol] + 2 H+ [periplasm] | several | - | WP_015043739.1 and WP_025206079.1 and WP_025206080.1 | -

Genes: WP_019226783.1, WP_019225933.1, WP_019225934.1, WP_015043739.1, WP_025206079.1, WP_025206080.1, WP_019225125.1, WP_019225347.1